Protoheme degradation in Monodon monoceros

Class: Porphyrin-containing compound metabolism. Proteins placed by automatic annotation (unreviewed entries).

Member: biliverdin reductase (EC 1.3.1.24). Genes: BLVRA (A0A8C6BII6)
  (4Z,15Z)-bilirubin IXalpha + NAD(+) = biliverdin IXalpha + NADH + H(+) [RHEA:15797]
  (4Z,15Z)-bilirubin IXalpha + NADP(+) = biliverdin IXalpha + NADPH + H(+) [RHEA:15793]
